EMBL GEMs Knoellia flava TL1: PHAs Metabolism
Organism: Knoellia flava TL1
6 reactions and 1 gene.
The model file names no subsystems; reactions are grouped by the subsystem or pathway that their identifiers have in BiGG, VMH, KEGG or MetaCyc, so a group may be only a fragment of its pathway.

1. 3 Hydroxyacyl ACPCoA Transacylase
   (R)-3-Hydroxydodecanoyl-[acyl-carrier protein] + CoA <-> Acyl carrier protein + (R)-3-Hydroxydodecanoyl-CoA  (cytosol)

2. 3 Hydroxyacyl ACPCoA Transacylase
   (R)-3-Hydroxytetradecanoyl-[acyl-carrier protein] + CoA <-> Acyl carrier protein + (R)-3-hydroxytetradecanoyl-coa  (cytosol)

3. 3 Hydroxyacyl ACPCoA Transacylase
   (R)-3-Hydroxyoctanoyl-[acyl-carrier protein] + CoA <-> Acyl carrier protein + (R)-Hydroxyoctanoyl-CoA  (cytosol)

4. 3R  3 Hydroxyacyl CoANADP oxidoreductase, EC 1.1.1.36
   3-Oxooctanoyl-CoA + H+ + NADPH <-> NADP+ + (R)-Hydroxyoctanoyl-CoA  (cytosol)
   Genes: WP_035947212.1

5. 3R  3 Hydroxyacyl CoANADP oxidoreductase, EC 1.1.1.36
   3-Oxotetradecanoyl-CoA + H+ + NADPH <-> NADP+ + (R)-3-hydroxytetradecanoyl-coa  (cytosol)
   Genes: WP_035947212.1

6. R  Hydroxyacyl CoANADP oxidoreductase
   3-Oxododecanoyl-CoA + H+ + NADPH <-> NADP+ + (R)-3-Hydroxydodecanoyl-CoA  (cytosol)
   Genes: WP_035947212.1